# Exopolysaccharide biosynthesis - Agromyces archimandritae
KEGG pathway aarc00543
Organism: Agromyces archimandritae (Prokaryotes > Bacteria > Actinomycetota > Agromyces)
The steps and any description are KEGG's general ones. This genome's genes are matched to them by orthology.
Class: Metabolism > Glycan biosynthesis and metabolism

## Genes
* G127AT_04200: glycosyltransferase [K03208]
* G127AT_04215: acetyltransferase [K03818; EC 2.3.1.-]
* G127AT_02680: undecaprenyl/decaprenyl-phosphate alpha-N-acetylglucosaminyl 1-phosphate transferase [K02851; EC 2.7.8.33, 2.7.8.35]
* cysE (G127AT_02715): serine O-acetyltransferase [K00640; EC 2.3.1.30]
* G127AT_13600: glycosyltransferase family 2 protein [K16557; EC 2.4.-.-]
